Starch and sucrose metabolism - Lodderomyces beijingensis
KEGG pathway lbg00500
Organism: Lodderomyces beijingensis (Eukaryotes > Fungi > Ascomycetes > Pichiomycetes)
The steps and any description are KEGG's general ones. This genome's genes are matched to them by orthology.
Class: Metabolism > Carbohydrate metabolism

Glycogen biosynthesis, glucose-1P => glycogen/starch (module M00854, complete in this genome):
1) D-Glucose 1-phosphate => UDP-glucose. UTP + D-Glucose 1-phosphate <=> Diphosphate + UDP-glucose (R00289, EC 2.7.7.9). Catalysed by UTP--glucose-1-phosphate uridylyltransferase: UGP1 (92206840).
2) UDP-glucose => Amylose. UDP-glucose + Amylose <=> UDP + Amylose (R00292, EC 2.4.1.11). Catalysed by glycogen synthase: GSY1 (92205796); glycogenin: LODBEIA_P29990 (92208195), GLG2 (92208669).
3) From the substrate of step 1: D-Glucose 1-phosphate => ADP-glucose. Reaction R00948. No gene is listed for this step.
4) ADP-glucose => Amylose. Reaction R02421. No gene is listed for this step.
5) Amylose <=> Starch (R02110, EC 2.4.1.18). Catalysed by 1,4-alpha-glucan branching enzyme: GLC3 (92209237).

Glycogen degradation, glycogen => glucose-6P (module M00855, complete in this genome):
1) Starch => D-Glucose 1-phosphate. Starch + Orthophosphate <=> Amylose + D-Glucose 1-phosphate (R02111, EC 2.4.1.1). Catalysed by glycogen phosphorylase: GPH1 (92211071); glycogen debranching enzyme: GDB1 (92210434).
2) D-Glucose 1-phosphate <=> D-Glucose 6-phosphate (R08639, EC 5.4.2.2). Catalysed by phosphoglucomutase: PGM2 (92206279), LODBEIA_P32510 (92208447).

Further reactions:
D-Glucose => D-Glucose 6-phosphate. ATP + D-Glucose <=> ADP + D-Glucose 6-phosphate (R00299, EC 2.7.1.1). Catalysed by hexokinase: HXK1 (92206448), GLK1 (92206802), HXK2 (92206877).
alpha,alpha-Trehalose => D-Glucose. alpha,alpha-Trehalose + H2O <=> 2 D-Glucose (R00010, EC 3.2.1.28). Catalysed by alpha,alpha-trehalase: NTH1 (92205822).
D-Glucose 6-phosphate <=> D-Fructose 6-phosphate (R00771, EC 5.3.1.9). Catalysed by glucose-6-phosphate isomerase: PGI1 (92206950).
UDP-glucose + D-Glucose 6-phosphate => alpha,alpha'-Trehalose 6-phosphate. UDP-glucose + alpha-D-Glucose 6-phosphate <=> UDP + alpha,alpha'-Trehalose 6-phosphate (R02737, EC 2.4.1.15). Catalysed by trehalose 6-phosphate synthase: TPS1 (92206895); trehalose 6-phosphate synthase/phosphatase: TPS2 (92208058).
alpha,alpha'-Trehalose 6-phosphate => alpha,alpha-Trehalose. alpha,alpha'-Trehalose 6-phosphate + H2O <=> alpha,alpha-Trehalose + Orthophosphate (R02778, EC 3.1.3.12). Catalysed by trehalose 6-phosphate synthase/phosphatase: TPS2.
Cellobiose => D-Glucose. Cellobiose + H2O <=> 2 D-Glucose (R00306, EC 3.2.1.21). Catalysed by beta-glucosidase: BGL22 (92207143).
Cellodextrin => Cellobiose + D-Glucose. Cellodextrin + (n-2) H2O <=> (n-2) D-Glucose + Cellobiose (R02887, EC 3.2.1.21). Catalysed by beta-glucosidase: BGL22.
Starch => D-Glucose. Starch + H2O <=> D-Glucose + Starch (R01790, EC 3.2.1.3). Catalysed by glucoamylase: SGA1 (92207528).
Dextrin => D-Glucose. Dextrin + H2O <=> D-Glucose + Dextrin (R01791, EC 3.2.1.10, 3.2.1.3). Catalysed by glucoamylase: SGA1; oligo-1,6-glucosidase: LODBEIA_P30470 (92208243).
Sucrose => D-Glucose + D-Fructose. Sucrose + H2O <=> D-Fructose + D-Glucose (R00801, EC 3.2.1.10). Catalysed by oligo-1,6-glucosidase: LODBEIA_P30470.
D-Fructose => D-Fructose 6-phosphate. ATP + D-Fructose <=> ADP + D-Fructose 6-phosphate (R00760, EC 2.7.1.1). Catalysed by hexokinase: HXK1, GLK1, HXK2.
Isomaltose => D-Glucose. Isomaltose + H2O <=> alpha-D-Glucose + D-Glucose (R01718, EC 3.2.1.10). Catalysed by oligo-1,6-glucosidase: LODBEIA_P30470.
UDP-glucose => 1,3-beta-D-Glucan. UDP-glucose + 1,3-beta-D-Glucan <=> UDP + 1,3-beta-D-Glucan (R03118, EC 2.4.1.34). Catalysed by 1,3-beta-glucan synthase: GSL2 (92205761), GSC1 (92207987), GSL1 (92208144).
1,3-beta-D-Glucan => D-Glucose. 1,3-beta-D-Glucan + H2O <=> D-Glucose + 1,3-beta-D-Glucan (R00308, EC 3.2.1.58). Catalysed by glucan 1,3-beta-glucosidase: SPR1 (92207704), EXG2 (92208014), XOG1 (92208108), BGL2 (92210226).
beta-D-Glucoside => D-Glucose. beta-D-Glucoside + H2O <=> D-Glucose + ROH (R03527, EC 3.2.1.21). Catalysed by beta-glucosidase: BGL22.

Other genes on the map:
TPS3 (92209037): (RefSeq) uncharacterized protein [K22337]

Modules complete in this genome:
Glycogen degradation, glycogen => glucose-6P (M00855)
Glycogen biosynthesis, glucose-1P => glycogen/starch (M00854)
